A KEGG organism pathway
Organism: Anoxybacter fermentans (Prokaryotes > Bacteria > Clostridia > Anoxybacter)
Derived from the reference map by orthology, which does not show that the pathway is active here.
Only part of this genome's gene assignments is listed here.

Reactions:
  Malonyl-[acp] methyl ester => 3-Ketoglutaryl-[acp] methyl ester. Malonyl-[acp] methyl ester + Malonyl-[acyl-carrier protein] <=> 3-Ketoglutaryl-[acp] methyl ester + CO2 + Acyl-carrier protein (R10115, EC 2.3.1.179). Catalysed by 3-oxoacyl-[acyl-carrier-protein] synthase II: BBF96_04690.
  3-Hydroxyglutaryl-[acp] methyl ester => Enoylglutaryl-[acp] methyl ester. 3-Hydroxyglutaryl-[acp] methyl ester <=> Enoylglutaryl-[acp] methyl ester + H2O (R10117, EC 4.2.1.59). Catalysed by 3-hydroxyacyl-[acyl-carrier-protein] dehydratase: BBF96_11445.
  Glutaryl-[acp] methyl ester => 3-Ketopimeloyl-[acp] methyl ester. Glutaryl-[acp] methyl ester + Malonyl-[acyl-carrier protein] <=> 3-Ketopimeloyl-[acp] methyl ester + CO2 + Acyl-carrier protein (R10119, EC 2.3.1.179). Catalysed by 3-oxoacyl-[acyl-carrier-protein] synthase II: BBF96_04690.
  3-Hydroxypimeloyl-[acp] methyl ester => Enoylpimeloyl-[acp] methyl ester. 3-Hydroxypimeloyl-[acp] methyl ester <=> Enoylpimeloyl-[acp] methyl ester + H2O (R10121, EC 4.2.1.59). Catalysed by 3-hydroxyacyl-[acyl-carrier-protein] dehydratase: BBF96_11445.

This pathway is Biotin metabolism - Anoxybacter fermentans.
KEGG pathway aft00780
Class: Metabolism > Metabolism of cofactors and vitamins

Biotin (vitamin H or vitamin B7) is the essential cofactor of biotin-dependent carboxylases, such as pyruvate carboxylase and acetyl-CoA carboxylase. Mammals cannot synthesize biotin, while in bacteria, fungi, and plants it is synthesized from pimelate thioester through different pathways. In E. coli and many organisms, pimelate thioester is derived from malonyl-ACP. The pathway starts with the methylation to malonyl-ACP methyl ester, followed by the fatty acid chain elongation cycle to form pimeloyl-ACP methyl ester, which is then demethylated to form pimeloyl-ACP. Pimeloyl-ACP is converted to biotin through the final four steps in the biotin bicyclic ring assembly, which are conserved among biotin-producing organisms. In B. subtilis, biotin is derived from pimeloyl-ACP formed by oxidative cleavage of long-chain acyl-ACPs. Some bacteria synthesize biotin from pimeloyl-CoA derived from pimelate. Biotin is covalently attached to biotin-dependent carboxylase by biotin protein ligase, also known as holocarboxylase synthase in mammals, to form an active holocarboxylase. After degradation of the biotinylated carboxylase into biocytin, it is further degraded by biotinidase to release free biotin, which is recycled in holocarboxylase synthesis. Biotin is catabolized by beta-oxidation of the valeric acid side chain or oxidation of sulfur in the heterocyclic ring.
